# Cell wall organisation > hemicellulose > xylan > biosynthesis > glucuronosyltransferase activities

Organism: Olea europaea
Source: MapMan bin assignment (PLAZA 5.0)

Cell wall organisation > hemicellulose > xylan > biosynthesis > glucuronosyltransferase activities > glucuronosyltransferase (GUX) (6):
- Oeu057284.1
- Oeu044122.1
- Oeu047680.1
- Oeu044127.1
- Oeu046005.1
- Oeu029696.1

Cell wall organisation > hemicellulose > xylan > biosynthesis > glucuronosyltransferase activities > glucuronoxylan glucuronosyltransferase (IRX7) (4):
Oeu029886.1, Oeu040985.3, Oeu000597.1, Oeu018475.1

Identifier: 21.2.2.1.2
Parent bin: Cell wall organisation > hemicellulose > xylan > biosynthesis
Child terms with annotated genes: Cell wall organisation > hemicellulose > xylan > biosynthesis > glucuronosyltransferase activities > glucuronosyltransferase (GUX) (6); Cell wall organisation > hemicellulose > xylan > biosynthesis > glucuronosyltransferase activities > glucuronoxylan glucuronosyltransferase (IRX7) (4)
